Glycogen biosynthesis in Neosynechococcus sphagnicola sy1

Class: Glycan biosynthesis. Proteins placed by automatic annotation (unreviewed entries).

Member: glucose-1-phosphate adenylyltransferase (EC 2.7.7.27). Genes: glgC (DO97_10125, A0A098TSL4)
  alpha-D-glucose 1-phosphate + ATP + H(+) = ADP-alpha-D-glucose + diphosphate [RHEA:12120]
Member: starch synthase (EC 2.4.1.21). Genes: glgA (DO97_08805, A0A098TKT2)
  [(1->4)-alpha-D-glucosyl](n) + ADP-alpha-D-glucose = [(1->4)-alpha-D-glucosyl](n+1) + ADP + H(+) [RHEA:18189]
Other members. Genes: glgB (DO97_10420, A0A098TNH3)
